2-deoxy-D-ribose 1-phosphate degradation in Labedella phragmitis

Class: Carbohydrate degradation. Proteins placed by automatic annotation (unreviewed entries).

Sub-pathway: D-glyceraldehyde 3-phosphate and acetaldehyde from 2-deoxy-alpha-D-ribose 1-phosphate
Step 2 of 2: deoxyribose-phosphate aldolase (EC 4.1.2.4). Genes: deoC (ELQ90_09760, A0A3S4BIR1)
  2-deoxy-D-ribose 5-phosphate = D-glyceraldehyde 3-phosphate + acetaldehyde [RHEA:12821]
